# Protein biosynthesis > mRNA quality control > Exon Junction complex (EJC) > peripheral components > component ACINUS

Organism: Oropetium thomaeum
Source: MapMan bin assignment (PLAZA 5.0)

Genes assigned to this bin (1):
- Ot_Chr4_g19709

Identifier: 17.3.1.2.4
Parent bin: Protein biosynthesis > mRNA quality control > Exon Junction complex (EJC) > peripheral components
